Organism: Populus trichocarpa
Source: PlantGSEA

Genes (2):
- Potri.005G180500
- Potri.002G080800

Gene list: KEGG_20S_PROTEASOME_SUBUNIT_BETA_3
20S proteasome subunit beta 3
